Pathway: Th1 and Th2 cell differentiation - Sorex araneus (European shrew)
KEGG pathway sara04658
Organism: Sorex araneus (European shrew) (Eukaryotes > Animals > Mammals > Eulipotyphla)
Projected from a reference pathway through KEGG orthologs, so not all of it need apply to this organism.
Class: Organismal Systems > Immune system

Immunity to different classes of microorganisms is orchestrated by separate lineages of effector T helper (TH)-cells, which differentiate from naive CD4+ precursor cells in response to cues provided by antigen presenting cells (APC) and include T helper type 1 (Th1) and Th2. Th1 cells are characterized by the transcription factor T-bet and signal transducer and activator of transcription (STAT) 4, and the production of IFN-gamma. These cells stimulate strong cell-mediated immune responses, particularly against intracellular pathogens. On the other hand, transcription factors like GATA-3 and STAT6 drive the generation of Th2 cells that produce IL-4, IL-5 and IL-13 and are necessary for inducing the humoral response to combat parasitic helminths (type 2 immunity) and isotype switching to IgG1 and IgE. The balance between Th1/Th2 subsets determines the susceptibility to disease states, where the improper development of Th2 cells can lead to allergy, while an overactive Th1 response can lead to autoimmunity.

Interactions and regulation (reference wiring, genes placed by orthology)
* DLL1/DLL4/DLL3 activates NOTCH3.
* NOTCH3 activates the complex of MAML1/MAML3/MAML2 + RBPJ/RBPJL/101554658 [RBPSUH] and the complex of NFKB1 + RELA.
* The complex of NFKB1 + RELA induces expression of IFNG.
* The complex of MAML1/MAML3/MAML2 + RBPJ/RBPJL/101554658 [RBPSUH] induces expression of TBX21.
* IFNG activates IFNGR1/IFNGR2.
* IFNGR1/IFNGR2 activates STAT1.
* IFNGR1/IFNGR2 binds JAK1/JAK2.
* STAT1 induces expression of TBX21, IFNG and IL12RB1/IL12RB2.
* IL12A/IL12B activates IL12RB1/IL12RB2.
* IL12RB1/IL12RB2 activates STAT4.
* IL12RB1/IL12RB2 binds JAK2 and TYK2.
* STAT4 induces expression of TBX21, IFNG and IL12RB1/IL12RB2.
* CD4 binds LCK.
* LCK activates ZAP70.
* ZAP70 activates LAT.
* LAT activates PLCG1.
* PLCG1 activates D-myo-Inositol 1,4,5-trisphosphate and Diacylglycerol.
* Diacylglycerol activates PRKCQ.
* PRKCQ indirectly activates CHUK/IKBKB/IKBKG.
* CHUK/IKBKB/IKBKG phosphorylates NFKBIB/NFKBIA/NFKBIE.
* Calcium cation activates PPP3CA group (PPP3CA, PPP3CB, PPP3CC, PPP3R2, PPP3R1).
* PPP3CA group activates NFATC2/NFATC1/NFATC3 by dephosphorylation.
* NFATC2/NFATC1/NFATC3 induces expression of TBX21, IFNG, IL12RB1/IL12RB2, GATA3, IL2RA, IL4R, IL4, IL2, IL5 and IL13.
* 101537059 [MHC2] group (101537059 [MHC2], 101537584 [MHC2], 101537862 [MHC2], 101538134 [MHC2], 101538664 [MHC2], 101538932 [MHC2], 101539188 [MHC2], 101539716 [MHC2], 101540504 [MHC2], 101540766 [MHC2], 101544551 [MHC2], 101544821 [MHC2], 101557827 [MHC2], 101558101 [MHC2], 101558910 [MHC2], 101559440 [MHC2]) activates the complex of 101538799 [TRBV] + 101540478 [TRAV]/101550238 [TRAV] + CD247.
* The complex of 101538799 [TRBV] + 101540478 [TRAV]/101550238 [TRAV] + CD247 binds ZAP70.
* MAPK1/MAPK3/101541587 [ERK] activates FOS by phosphorylation.
* FOS induces expression of TBX21, IFNG, IL12RB1/IL12RB2, GATA3, IL2RA, IL4R, IL4, IL2, IL5 and IL13.
* NFKB1/RELA dissociates from NFKBIB/NFKBIA/NFKBIE.
* NFKB1/RELA induces expression of TBX21, IFNG, IL12RB1/IL12RB2, GATA3, IL2RA, IL4R, IL4, IL2, IL5 and IL13.
* IL2 activates IL2RA/IL2RB/IL2RG.
* IL2RA/IL2RB/IL2RG activates STAT5B/101552631 [STAT5A].
* IL2RA/IL2RB/IL2RG binds JAK1/JAK3.
* STAT5B/101552631 [STAT5A] induces expression of GATA3, IL2RA, IL4R, IL4 and IL2.
* IL4 activates IL4R.
* IL4R activates STAT6.
* IL4R binds JAK1/JAK3.
* STAT6 induces expression of GATA3, IL2RA, IL4R, IL4 and IL2.
* GATA3 induces expression of GATA3, IL2RA, IL4R, IL4, IL2, IL5 and IL13.
* GATA3 inhibits TBX21.
* GATA3 represses expression of IL12RB1/IL12RB2.
* TBX21 induces expression of IFNG and IL12RB1/IL12RB2.
* TBX21 represses expression of GATA3 and IL4.
* TBX21 binds RUNX2/RUNX3.
* JAG1/JAG2 activates NOTCH1/NOTCH2.
* NOTCH1/NOTCH2 activates the complex of MAML1/MAML3/MAML2 + RBPJ/RBPJL/101554658 [RBPSUH].
* The complex of MAML1/MAML3/MAML2 + RBPJ/RBPJL/101554658 [RBPSUH] induces expression of GATA3 and IL4.

Genes
* PLCG1 (101545860): 1-phosphatidylinositol 4,5-bisphosphate phosphodiesterase gamma-1 isoform X2 [K01116; EC 3.1.4.11]
* NFKB1 (101549580): nuclear factor NF-kappa-B p105 subunit [K02580]
* NFKBIB (101550362): NF-kappa-B inhibitor beta [K02581]
* NOTCH1 (101545240): neurogenic locus notch homolog protein 1 [K02599]
* PPP3CA (101555223): serine/threonine-protein phosphatase 2B catalytic subunit alpha isoform [K04348; EC 3.1.3.16]
* PPP3CB (101557366): serine/threonine-protein phosphatase 2B catalytic subunit beta isoform isoform X1 [K04348; EC 3.1.3.16]
* PPP3CC (101558512): serine/threonine-protein phosphatase 2B catalytic subunit gamma isoform [K04348; EC 3.1.3.16]
* 101541587: mitogen-activated protein kinase 1-like [K04371; EC 2.7.11.24]
* MAPK1 (101545848): mitogen-activated protein kinase 1 isoform X1 [K04371; EC 2.7.11.24]
* MAPK3 (101559341): mitogen-activated protein kinase 3 isoform X1 [K04371; EC 2.7.11.24]
* FOS (101545059): proto-oncogene c-Fos isoform X1 [K04379]
* MAPK10 (101538553): mitogen-activated protein kinase 10 isoform X1 [K04440; EC 2.7.11.24]
* MAPK8 (101556063): mitogen-activated protein kinase 8 isoform X1 [K04440; EC 2.7.11.24]
* MAPK9 (101556557): mitogen-activated protein kinase 9 isoform X1 [K04440; EC 2.7.11.24]
* MAPK14 (101536977): mitogen-activated protein kinase 14 isoform X1 [K04441; EC 2.7.11.24]
* MAPK13 (101537598): mitogen-activated protein kinase 13 [K04441; EC 2.7.11.24]
* MAPK12 (101545321): mitogen-activated protein kinase 12 [K04441; EC 2.7.11.24]
* MAPK11 (101554044): mitogen-activated protein kinase 11 [K04441; EC 2.7.11.24]
* NFATC1 (101554287): nuclear factor of activated T-cells, cytoplasmic 1 [K04446]
* JAK2 (101550196): tyrosine-protein kinase JAK2 [K04447; EC 2.7.10.2]
* CHUK (101538389): inhibitor of nuclear factor kappa-B kinase subunit alpha [K04467; EC 2.7.11.10]
* IFNG (101540972): interferon gamma [K04687]
* NFKBIA (101556810): NF-kappa-B inhibitor alpha [K04734]
* RELA (101543163): transcription factor p65 [K04735]
* IL12RB1 (101552662): interleukin-12 receptor subunit beta-1 [K05063]
* IL12RB2 (101540292): interleukin-12 receptor subunit beta-2 [K05064]
* IL2RA (101546623): interleukin-2 receptor subunit alpha [K05068]
* IL2RB (101540128): interleukin-2 receptor subunit beta [K05069]
* IL2RG (101545374): cytokine receptor common subunit gamma [K05070]
* IL4R (101557640): interleukin-4 receptor subunit alpha [K05071]
* IFNGR1 (101546718): interferon gamma receptor 1 [K05132]
* IFNGR2 (101558386): interferon gamma receptor 2 [K05133]
* IL12A (101539403): interleukin-12 subunit alpha [K05406]
* IL12B (101542768): interleukin-12 subunit beta [K05425]
* IL5 (101538806): interleukin-5 [K05428]
* IL2 (101556429): interleukin-2 [K05429]
* IL4 (101539338): interleukin-4 [K05430]
* IL13 (101539069): interleukin-13 [K05435]
* LCK (101555087): tyrosine-protein kinase Lck [K05856; EC 2.7.10.2]
* NFKBIE (101559392): NF-kappa-B inhibitor epsilon [K05872]
* DLL1 (101546403): delta-like protein 1 [K06051]
* DLL4 (101554841): delta-like protein 4 [K06051]
* DLL3 (101554874): delta-like protein 3 [K06051]
* JAG1 (101544356): protein jagged-1 [K06052]
* RBPJ (101537110): LOW QUALITY PROTEIN: recombining binding protein suppressor of hairless [K06053]
* 101554658: LOW QUALITY PROTEIN: uncharacterized protein LOC101554658 [K06053]
* RBPJL (101555510): recombining binding protein suppressor of hairless-like protein [K06053]
* MAML1 (101547255): mastermind [K06061]
* MAML3 (101548482): mastermind [K06061]
* MAML2 (101555092): mastermind [K06061]
* PPP3R2 (101541742): calcineurin subunit B type 2 [K06268]
* PPP3R1 (101556800): calcineurin subunit B type 1 [K06268]
* CD3D (101545654): T-cell surface glycoprotein CD3 delta chain [K06450]
* CD3E (101545393): T-cell surface glycoprotein CD3 epsilon chain [K06451]
* CD3G (101545924): T-cell surface glycoprotein CD3 gamma chain [K06452]
* CD247 (101559420): T-cell surface glycoprotein CD3 zeta chain [K06453]
* CD4 (101544961): T-cell surface glycoprotein CD4 [K06454]
* 101537059: HLA class II histocompatibility antigen, DQ beta 1 chain-like [K06752]
* 101537584: LOW QUALITY PROTEIN: HLA class II histocompatibility antigen, DQ beta 1 chain-like [K06752]
* 101537862: LOW QUALITY PROTEIN: HLA class II histocompatibility antigen, DQ beta 1 chain-like [K06752]
* 101538134: HLA class II histocompatibility antigen, DQ beta 2 chain-like [K06752]
* 101538664: SLA class II histocompatibility antigen, DQ haplotype C beta chain-like [K06752]
* 101538932: LOW QUALITY PROTEIN: rano class II histocompatibility antigen, A beta chain-like [K06752]
* 101539188: HLA class II histocompatibility antigen, DQ beta 1 chain-like [K06752]
* 101539716: LOW QUALITY PROTEIN: HLA class II histocompatibility antigen, DQ beta 1 chain-like [K06752]
* 101540504: DLA class II histocompatibility antigen, DR-1 beta chain-like [K06752]
* 101540766: HLA class II histocompatibility antigen, DR alpha chain [K06752]
* 101544551: SLA class II histocompatibility antigen, DQ haplotype D alpha chain-like isoform X1 [K06752]
* 101544821: SLA class II histocompatibility antigen, DQ haplotype D alpha chain-like isoform X1 [K06752]
* 101557827: HLA class II histocompatibility antigen, DM alpha chain [K06752]
* 101558101: HLA class II histocompatibility antigen, DM beta chain [K06752]
* 101558910: HLA class II histocompatibility antigen, DQ beta 1 chain-like [K06752]
* 101559440: HLA class II histocompatibility antigen, DQ beta 2 chain-like [K06752]
* IKBKB (101540472): inhibitor of nuclear factor kappa-B kinase subunit beta [K07209; EC 2.7.11.10]
* IKBKG (101536840): NF-kappa-B essential modulator isoform X1 [K07210]
* ZAP70 (101542134): tyrosine-protein kinase ZAP-70 [K07360; EC 2.7.10.2]
* LAT (101558989): linker for activation of T-cells family member 1 [K07362]
* RUNX2 (101550936): runt-related transcription factor 3 [K09279]
* RUNX3 (101551460): runt-related transcription factor 3 isoform X1 [K09279]
* TBX21 (101544082): T-box transcription factor TBX21 [K10166]
* 101540478: T cell receptor alpha chain V region [K10784]
* 101550238: T cell receptor alpha chain V region [K10784]
* 101538799: T-cell receptor beta chain V region [K10785]
* JAK1 (101556525): tyrosine-protein kinase JAK1 [K11217; EC 2.7.10.2]
* JAK3 (101553455): tyrosine-protein kinase JAK3 [K11218; EC 2.7.10.2]
* TYK2 (101550098): non-receptor tyrosine-protein kinase TYK2 [K11219; EC 2.7.10.2]
* STAT1 (101554357): signal transducer and activator of transcription 1-alpha/beta [K11220]
* STAT4 (101554621): signal transducer and activator of transcription 4 [K11222]
* 101552631: signal transducer and activator of transcription 5A isoform X1 [K11223]
* STAT5B (101552185): signal transducer and activator of transcription 5B isoform X1 [K11224]
* STAT6 (101554096): signal transducer and activator of transcription 6 [K11225]
* NFATC2 (101555053): nuclear factor of activated T-cells, cytoplasmic 2 [K17332]
* NFATC3 (101549236): nuclear factor of activated T-cells, cytoplasmic 3 isoform X1 [K17333]
* GATA3 (101555191): trans-acting T-cell-specific transcription factor GATA-3 isoform X1 [K17895]
* PRKCQ (101553765): protein kinase C theta type isoform X1 [K18052; EC 2.7.11.13]
* NOTCH2 (101554690): neurogenic locus notch homolog protein 2 [K20994]
* NOTCH3 (101544106): neurogenic locus notch homolog protein 3 [K20995]
* JAG2 (101558136): protein jagged-2 [K21635]
